Nervous system development

Organism: Bos taurus
Source: Reactome R-BTA-9675108; GO: nervous system development (GO:0007399)

Inferred computationally, by protein orthology, from the curated human pathway; names of forms and residue numbers follow that pathway's proteins.

Parent pathway: Developmental Biology
Child pathways:
- Axon guidance
- EGR2 and SOX10-mediated initiation of Schwann cell myelination

PMID: 27334043, 16314867, 19555289

Participating genes (sub-pathways included) (196): A0A3Q1LMZ3, A0A3Q1M988, A0A3Q1MAA1, A0A3Q1MSP7, A0A3Q1N8R0, ABL1, ACTB, ACTG1, ACTR2, ACTR3, ADGRG6, AP2A1, AP2A2, AP2B1, AP2M1, AP2S1, APH1A, APH1B, ARHGAP35, ARHGEF11, ARHGEF12, ARHGEF28, ARHGEF7, ARPC1A, ARPC1B, ARPC2, ARPC3, ARPC4, ARPC5, ARTN, CD72, CDC42, CDK5, CDK5R1, CLTA, CLTC, CREB1, CRMP1, DAB1, DAG1, DCC, DNM1, DNM3, DOCK1, DOK1, DOK2, DOK4, DOK5, DOK6, DPYSL2, DPYSL3, DPYSL4, DPYSL5, DSCAM, E1BCL0, EFNA1, EFNA2, EFNA3, EFNA4, EFNA5, EFNB1, EFNB2, EFNB3, EPHA1, EPHA10, EPHA2, EPHA3, EPHA4, EPHA5, EPHA7, EPHB1, EPHB2, EPHB3, EPHB4, EPHB6, ERBB2, EZR, F1MSF0, F1MWH8, F1MYC9, F1MYF9, F6QH17, FES, FRS2, FYN, G3MXH2, GAB1, GAB2, GAP43, GDNF, GFRA1, GFRA2, GFRA3, GFRA4, GIT1, GPC1, GRB10, GRB2, GRB7, GSK3B, HSP90AA1, HSP90AB1, IRS2, ITSN1, KRAS, LIMK1, LYN, LYPLA2, MAP2K1, MAPK1, MAPK3, MAPK7, MET, MMP2, MMP9, MYL12A, MYO9B, NCK1, NCK2, NCSTN, NGEF, NRAS, NRP1, NRTN, NTN4, PAK1, PAK2, PAK3, PDLIM7, PIK3CA, PIK3CB, PIK3CD, PIK3R1, PIK3R2, PIK3R3, PIP5K1C, PLXNA1, PLXNA2, PLXNA3, PLXNA4, PLXNB1, PLXNB3, PLXND1, PRKACA, PRKCQ, PSEN1, PSEN2, PSENEN, PTPN11, PTPRA, PTPRC, RAP1GAP, RASA1, RELN, RET, RHOA, RHOC, RND1, ROBO1, ROCK1, ROCK2, RPS27A, RPS6KA5, RRAS, SDC2, SEMA3A, SEMA3E, SEMA4A, SEMA4D, SEMA5A, SEMA7A, SH3GL2, SH3KBP1, SHANK3, SHC1, SHC3, SLIT2, SLIT3, SOS1, SPTA1, SPTAN1, SPTB, SPTBN2, SPTBN4, SRC, TLN1, TRIO, UBA52, UBB, UBC, UNC5A, USP33, VAV2, VAV3, WASL, YES1